Pyruvate metabolism - Bacillus mycoides WSBC 10204
KEGG pathway bww00620
Organism: Bacillus mycoides WSBC 10204 (Prokaryotes > Bacteria > Bacilli > Bacillus)
Projected from a reference pathway through KEGG orthologs, so not all of it need apply to this organism.
Class: Metabolism > Carbohydrate metabolism

## Pyruvate oxidation, pyruvate => acetyl-CoA (module M00307, complete in this genome)
1. Pyruvate + Thiamin diphosphate => 2-(alpha-Hydroxyethyl)thiamine diphosphate. Pyruvate + Thiamin diphosphate <=> 2-(alpha-Hydroxyethyl)thiamine diphosphate + CO2 (R00014, EC 1.2.4.1). Catalysed by pyruvate dehydrogenase E1 component subunit alpha: pdhA (bwei_0981); pyruvate dehydrogenase E1 component subunit beta: pdhB (bwei_0982).
2. 2-(alpha-Hydroxyethyl)thiamine diphosphate + Enzyme N6-(lipoyl)lysine <=> [Dihydrolipoyllysine-residue acetyltransferase] S-acetyldihydrolipoyllysine + Thiamin diphosphate (R03270, EC 1.2.4.1). Catalysed by pyruvate dehydrogenase E1 component subunit alpha: pdhA; pyruvate dehydrogenase E1 component subunit beta: pdhB.
3. [Dihydrolipoyllysine-residue acetyltransferase] S-acetyldihydrolipoyllysine <=> Acetyl-CoA + Enzyme N6-(dihydrolipoyl)lysine. Acetyl-CoA + Enzyme N6-(dihydrolipoyl)lysine <=> CoA + [Dihydrolipoyllysine-residue acetyltransferase] S-acetyldihydrolipoyllysine (R02569, EC 2.3.1.12). Catalysed by pyruvate dehydrogenase E2 component (dihydrolipoyllysine-residue acetyltransferase): aceF2 (bwei_0983), aceF1 (bwei_5850).
* Alternative to steps 1-3: Pyruvate => Acetyl-CoA. Pyruvate + CoA + NAD+ <=> Acetyl-CoA + CO2 + NADH + H+ (R00209, EC 1.2.1.104). Catalysed by pyruvate dehydrogenase E1 component subunit alpha: pdhA; pyruvate dehydrogenase E1 component subunit beta: pdhB; dihydrolipoyl dehydrogenase: lpdA3 (bwei_0783), lpdA1 (bwei_0984), lpdA2 (bwei_5854); pyruvate dehydrogenase E2 component (dihydrolipoyllysine-residue acetyltransferase): aceF2, aceF1. Alternatively: 2 Reduced ferredoxin + Acetyl-CoA + CO2 + 2 H+ <=> 2 Oxidized ferredoxin + Pyruvate + CoA (R01196, EC 1.2.7.11). Catalysed by 2-oxoglutarate/2-oxoacid ferredoxin oxidoreductase subunit alpha: porA (bwei_1183); 2-oxoglutarate/2-oxoacid ferredoxin oxidoreductase subunit beta: porB (bwei_1184).
4. Enzyme N6-(dihydrolipoyl)lysine <=> Enzyme N6-(lipoyl)lysine. Enzyme N6-(dihydrolipoyl)lysine + NAD+ <=> Enzyme N6-(lipoyl)lysine + NADH + H+ (R07618, EC 1.8.1.4). Catalysed by dihydrolipoyl dehydrogenase: lpdA3, lpdA1, lpdA2.

## Phosphate acetyltransferase-acetate kinase pathway, acetyl-CoA => acetate (module M00579, complete in this genome)
1. Acetyl-CoA <=> Acetyl phosphate. Acetyl-CoA + Orthophosphate <=> CoA + Acetyl phosphate (R00230, EC 2.3.1.8). Catalysed by phosphate acetyltransferase: pta (bwei_4396).
2. Acetyl phosphate <=> Acetate. ATP + Acetate <=> ADP + Acetyl phosphate (R00315, EC 2.7.2.1). Catalysed by acetate kinase: ackA (bwei_0255).

## Further reactions
* Oxaloacetate <=> (S)-Malate. (S)-Malate + NAD+ <=> Oxaloacetate + NADH + H+ (R00342, EC 1.1.1.37). Catalysed by malate dehydrogenase: mdh3 (bwei_0303).
* Phosphoenolpyruvate => Pyruvate. ATP + Pyruvate <=> ADP + Phosphoenolpyruvate (R00200, EC 2.7.1.40). Catalysed by pyruvate kinase: pyk2 (bwei_0296), pyk (bwei_1606).
* Pyruvate => Acetyl phosphate. Pyruvate + Orthophosphate + Oxygen <=> Acetyl phosphate + Hydrogen peroxide + CO2 (R00207, EC 1.2.3.3). Catalysed by pyruvate oxidase: ydaP (bwei_2641).
* Acetyl-CoA + Formate <=> Pyruvate. Acetyl-CoA + Formate <=> CoA + Pyruvate (R00212, EC 2.3.1.54). Catalysed by formate C-acetyltransferase: pflB (bwei_5272).
* Acetate <=> Acetyl adenylate. ATP + Acetate <=> Diphosphate + Acetyl adenylate (R00316, EC 6.2.1.1). Catalysed by acetyl-CoA synthetase: acsA2 (bwei_0227), acsA1 (bwei_0246), acs (bwei_2474).
* Acetyl adenylate <=> Acetyl-CoA. Acetyl adenylate + CoA <=> AMP + Acetyl-CoA (R00236, EC 6.2.1.1). Catalysed by acetyl-CoA synthetase: acsA2, acsA1, acs.
* Acetyl-CoA => Acetoacetyl-CoA. 2 Acetyl-CoA <=> CoA + Acetoacetyl-CoA (R00238, EC 2.3.1.9). Catalysed by acetyl-CoA C-acetyltransferase: fadA1 (bwei_0928), fadA3 (bwei_1330), fadA2 (bwei_4433).
* Acetyl-CoA => (S)-Malate. (S)-Malate + CoA <=> Acetyl-CoA + H2O + Glyoxylate (R00472, EC 2.3.3.9). Catalysed by malate synthase: aceB (bwei_3879).
* (S)-Malate <=> Pyruvate. (S)-Malate + NAD+ <=> Pyruvate + CO2 + NADH + H+ (R00214, EC 1.1.1.38). Catalysed by malate dehydrogenase (oxaloacetate-decarboxylating): mdh4 (bwei_0291), mdh2 (bwei_3223), mdh1 (bwei_5025).
* Pyruvate => Oxaloacetate. ATP + Pyruvate + HCO3- <=> ADP + Orthophosphate + Oxaloacetate (R00344, EC 6.4.1.1). Catalysed by pyruvate carboxylase: pyc (bwei_1008).
* Acetyl-CoA => Malonyl-CoA. ATP + Acetyl-CoA + HCO3- <=> ADP + Orthophosphate + Malonyl-CoA (R00742, EC 6.4.1.2). Catalysed by acetyl-CoA carboxylase, biotin carboxylase subunit: accC (bwei_0753), accC (bwei_2479); acetyl-CoA carboxylase carboxyl transferase subunit alpha: accA2 (bwei_0294), accA1 (bwei_1418); acetyl-CoA carboxylase carboxyl transferase subunit beta: accD (bwei_0293); acetyl-CoA carboxylase biotin carboxyl carrier protein: accB (bwei_0752), accB (bwei_2478).
* Acetyl-CoA => alpha-Isopropylmalate. alpha-Isopropylmalate + CoA <=> Acetyl-CoA + 3-Methyl-2-oxobutanoic acid + H2O (R01213, EC 2.3.3.13). Catalysed by 2-isopropylmalate synthase: leuA (bwei_3597).
* (R)-Lactate => Pyruvate. (R)-Lactate + 2 Ferricytochrome c <=> Pyruvate + 2 Ferrocytochrome c + 2 H+ (R00197, EC 1.1.2.4). Catalysed by D-lactate dehydrogenase (cytochrome): glcD1 (bwei_1421).
* Oxaloacetate <=> Phosphoenolpyruvate. ATP + Oxaloacetate <=> ADP + Phosphoenolpyruvate + CO2 (R00341, EC 4.1.1.49). Catalysed by phosphoenolpyruvate carboxykinase (ATP): pckA (bwei_0124).
* Phosphoenolpyruvate => Pyruvate. Nucleoside triphosphate + Pyruvate <=> NDP + Phosphoenolpyruvate (R02320, EC 2.7.1.40). Catalysed by pyruvate kinase: pyk2, pyk.
* (S)-Malate <=> Fumarate. (S)-Malate <=> Fumarate + H2O (R01082, EC 4.2.1.2). Catalysed by fumarate hydratase, class I: fumA (bwei_5247); fumarate hydratase, class II: fumC (bwei_3254).
* (S)-Malate <=> Oxaloacetate. (S)-Malate + FAD <=> Oxaloacetate + FADH2 (R01257, EC 1.1.5.4). Catalysed by malate dehydrogenase (quinone): mqo (bwei_2053).
* (S)-Lactate <=> Pyruvate. (S)-Lactate + NAD+ <=> Pyruvate + NADH + H+ (R00703, EC 1.1.1.27). Catalysed by L-lactate dehydrogenase: ldh1 (bwei_0009), ldh3 (bwei_3088), ldh4 (bwei_4768).
* Acetaldehyde <=> Acetyl-CoA. Acetaldehyde + CoA + NAD+ <=> Acetyl-CoA + NADH + H+ (R00228, EC 1.2.1.10). Catalysed by acetaldehyde dehydrogenase / alcohol dehydrogenase: adhC (bwei_0568).
* Acetaldehyde <=> Acetate. Acetaldehyde + NAD+ + H2O <=> Acetate + NADH + H+ (R00710, EC 1.2.1.3). Catalysed by aldehyde dehydrogenase (NAD+): aldA1 (bwei_1385), aldA2 (bwei_2198), ywdH (bwei_3724).
* Ethanol <=> Acetaldehyde. Ethanol + NAD+ <=> Acetaldehyde + NADH + H+ (R00754, EC 1.1.1.1). Catalysed by acetaldehyde dehydrogenase / alcohol dehydrogenase: adhC; alcohol dehydrogenase, propanol-preferring: adhA (bwei_2776).
* (R)-S-Lactoylglutathione => (R)-Lactate. (R)-S-Lactoylglutathione + H2O <=> Glutathione + (R)-Lactate (R01736, EC 3.1.2.6). Catalysed by hydroxyacylglutathione hydrolase: bwei_0675.
* Methylglyoxal <=> (S)-Lactaldehyde. (S)-Lactaldehyde + NADP+ <=> Methylglyoxal + NADPH + H+ (R02260, EC 1.1.1.283). Catalysed by methylglyoxal/glyoxal reductase: yvgN (bwei_0852), dkgA (bwei_4697), bwei_5541.
* (R)-S-Lactoylglutathione <=> Methylglyoxal. (R)-S-Lactoylglutathione <=> Glutathione + Methylglyoxal (R02530, EC 4.4.1.5). Catalysed by lactoylglutathione lyase: bwei_1584, bwei_1846, bwei_1910, bwei_2062, bwei_2922, bwei_4572.

## Other genes on the map
* ghrB (bwei_4864): glyoxylate/hydroxypyruvate reductase B [K00090; EC 1.1.1.79, 1.1.1.81, 1.1.1.215]
* yisK (bwei_3859): fumarylacetoacetate (FAA) hydrolase [K29029; EC 5.3.2.2]

## Modules complete in this genome
* Phosphate acetyltransferase-acetate kinase pathway, acetyl-CoA => acetate (M00579)
* Pyruvate oxidation, pyruvate => acetyl-CoA (M00307)
